Selenocysteinyl-tRNA(Sec) biosynthesis in Paenibacillus ginsengarvi

Class: Aminoacyl-tRNA biosynthesis. Proteins placed by automatic annotation (unreviewed entries).

Sub-pathway: L-seryl-tRNA(Sec) from L-serine and tRNA(Sec)
Step 1 of 1: serine--tRNA ligase (EC 6.1.1.11). Genes: serS (D7M11_22250, A0A3B0C4C0)
  tRNA(Sec) + L-serine + ATP = L-seryl-tRNA(Sec) + AMP + diphosphate + H(+) [RHEA:42580]
  tRNA(Ser) + L-serine + ATP = L-seryl-tRNA(Ser) + AMP + diphosphate + H(+) [RHEA:12292]
